Organism: Lachnospira eligens ATCC 27750. Proteins placed by automatic annotation (unreviewed entries).

Other members. Genes: lspA (EUBELI_01150, C4Z0N7)

Pathway: lipoprotein biosynthesis (signal peptide cleavage) (protein modification) in Lachnospira eligens ATCC 27750.
